Organism: Croceimicrobium hydrocarbonivorans. Proteins placed by automatic annotation (unreviewed entries).

Member: UDP-3-O-(3-hydroxymyristoyl)glucosamine N-acyltransferase (EC 2.3.1.191). Genes: lpxD (H4K34_05670, A0A7H0VHY0)
  a UDP-3-O-[(3R)-3-hydroxyacyl]-alpha-D-glucosamine + a (3R)-hydroxyacyl-[ACP] = a UDP-2-N,3-O-bis[(3R)-3-hydroxyacyl]-alpha-D-glucosamine + holo-[ACP] + H(+) [RHEA:53836]

Pathway: LPS lipid A biosynthesis (bacterial outer membrane biogenesis) in Croceimicrobium hydrocarbonivorans.
